Hydrogen sulfide biosynthesis in Corallococcus aberystwythensis

Class: Sulfur metabolism. Proteins placed by automatic annotation (unreviewed entries).

Sub-pathway: sulfite from sulfate
Step 2 of 3: adenylyl-sulfate kinase (EC 2.7.1.25). Genes: cysC (D7W81_12565, A0A3A8QKM1), cysC (D7W81_03250, A0A3A8RE32)
  adenosine 5'-phosphosulfate + ATP = 3'-phosphoadenylyl sulfate + ADP + H(+) [RHEA:24152]
